Organism: Solanum tuberosum
Source: MapMan bin assignment (PLAZA 5.0)

Genes assigned to this bin (1):
- LOC102582717 (proteasome subunit alpha type-6)

MapMan bin: Protein homeostasis > ubiquitin-proteasome system > 26S proteasome > 20S core particle > alpha-type components > component alpha type-1
Identifier: 19.2.5.1.1.1
Parent bin: Protein homeostasis > ubiquitin-proteasome system > 26S proteasome > 20S core particle > alpha-type components
